Pathway: Phenylalanine metabolism - Pseudodesulfovibrio indicus
KEGG pathway dej00360
Organism: Pseudodesulfovibrio indicus (Prokaryotes > Bacteria > Thermodesulfobacteriota > Pseudodesulfovibrio)
Derived from the reference map by orthology, which does not show that the pathway is active here.
Only part of this genome's gene assignments is listed here.
Class: Metabolism > Amino acid metabolism

Reactions
  Phenylpyruvate <=> L-Phenylalanine. L-Phenylalanine + 2-Oxoglutarate <=> Phenylpyruvate + L-Glutamate (R00694, EC 2.6.1.1, 2.6.1.9). Catalysed by histidinol-phosphate aminotransferase: AWY79_04275; aspartate aminotransferase: AWY79_05375.
  Phenylpyruvate <=> 2-Hydroxy-3-phenylpropenoate (R01378, EC 5.3.2.1). Catalysed by phenylpyruvate tautomerase: AWY79_09500.
